# beta-Alanine metabolism - Streptomyces changanensis
KEGG pathway schg00410
Organism: Streptomyces changanensis (Prokaryotes > Bacteria > Actinomycetota > Streptomyces)
The steps and any description are KEGG's general ones. This genome's genes are matched to them by orthology.
Class: Metabolism > Metabolism of other amino acids

[Reactions]
Propenoyl-CoA <=> 3-Hydroxypropionyl-CoA. 3-Hydroxypropionyl-CoA <=> Propenoyl-CoA + H2O (R03045, EC 4.2.1.17). Catalysed by enoyl-CoA hydratase: NRO40_21060; 3-hydroxyacyl-CoA dehydrogenase / enoyl-CoA hydratase / 3-hydroxybutyryl-CoA epimerase: NRO40_25250.
3-Oxopropanoate => Acetyl-CoA. 3-Oxopropanoate + CoA + NAD+ <=> Acetyl-CoA + CO2 + NADH + H+ (R00705, EC 1.2.1.18, 1.2.1.27). Catalysed by malonate-semialdehyde dehydrogenase (acetylating) / methylmalonate-semialdehyde dehydrogenase: NRO40_10045.
3-Oxopropanoate => Acetyl-CoA. 3-Oxopropanoate + CoA + NADP+ <=> Acetyl-CoA + CO2 + NADPH + H+ (R00706, EC 1.2.1.18). Catalysed by malonate-semialdehyde dehydrogenase (acetylating) / methylmalonate-semialdehyde dehydrogenase: NRO40_10045.
beta-Alanine <=> 3-Oxopropanoate. beta-Alanine + 2-Oxoglutarate <=> 3-Oxopropanoate + L-Glutamate (R00908, EC 2.6.1.19, 2.6.1.55). Catalysed by 4-aminobutyrate aminotransferase: NRO40_24620; 4-aminobutyrate aminotransferase / (S)-3-amino-2-methylpropionate transaminase / 5-aminovalerate transaminase: gabT (NRO40_21955); taurine---2-oxoglutarate transaminase: NRO40_16100.
beta-Alanine => Pantothenate. ATP + (R)-Pantoate + beta-Alanine <=> AMP + Diphosphate + Pantothenate (R02473, EC 6.3.2.1). Catalysed by pantoate--beta-alanine ligase: panC (NRO40_16865).
L-Aspartate => beta-Alanine. L-Aspartate <=> beta-Alanine + CO2 (R00489, EC 4.1.1.11). Catalysed by aspartate 1-decarboxylase: NRO40_27060.
5,6-Dihydrouracil <=> 3-Ureidopropionate. 5,6-Dihydrouracil + H2O <=> 3-Ureidopropionate (R02269, EC 3.5.2.2). Catalysed by dihydropyrimidinase: hydA (NRO40_24625).
3-Ureidopropionate <=> beta-Alanine. 3-Ureidopropionate + H2O <=> beta-Alanine + CO2 + Ammonia (R00905, EC 3.5.1.6). Catalysed by beta-ureidopropionase: NRO40_24615; beta-ureidopropionase / N-carbamoyl-L-amino-acid hydrolase: NRO40_11715.
3-Aminopropanal => beta-Alanine. 3-Aminopropanal + NAD+ + H2O <=> beta-Alanine + NADH + H+ (R00904, EC 1.2.1.3). Catalysed by aldehyde dehydrogenase (NAD+): NRO40_05350, NRO40_16695, NRO40_18830.
4-Aminobutyraldehyde => 4-Aminobutanoate. 4-Aminobutyraldehyde + NAD+ + H2O <=> 4-Aminobutanoate + NADH + H+ (R02549, EC 1.2.1.3). Catalysed by aldehyde dehydrogenase (NAD+): NRO40_05350, NRO40_16695, NRO40_18830.
